soybean saponin I biosynthesis

Organism: Spirodela polyrhiza
Source: SpirodelaCyc enzyme list, placed on PMN pathways by enzyme name (computationally predicted pathway/genome database)

Reaction steps:
1. (3S)-2,3-epoxy-2,3-dihydrosqualene => β-amyrin (EC 5.4.99.39; RXN-7570)
   no enzyme is linked to this step in the database
2. β-amyrin + a reduced two electron carrier + dioxygen => 24-hydroxy-β-amyrin + an oxidized electron carrier + H2O (EC 1.14.99.43; RXN-8082)
   no enzyme is linked to this step in the database
3. H+ + 24-hydroxy-β-amyrin + NADPH + dioxygen => soyasapogenol B + NADP+ + H2O (EC 1.14.13; RXN-8085)
   no enzyme is linked to this step in the database
4. H+ + β-amyrin + NADPH + dioxygen => sophoradiol + NADP+ + H2O (EC 1.14.13; RXN-8083)
   no enzyme is linked to this step in the database
   follows step 1
5. sophoradiol + a reduced two electron carrier + dioxygen => soyasapogenol B + an oxidized electron carrier + H2O (EC 1.14.99.43; RXN-8084)
   no enzyme is linked to this step in the database
6. UDP-α-D-glucuronate + soyasapogenol B => H+ + UDP + soyasapogenol B-3-O-β-glucuronide (EC 2.4.1.262; RXN-8086)
   no enzyme is linked to this step in the database
   follows step 3
7. UDP-α-D-galactose + soyasapogenol B-3-O-β-glucuronide => H+ + UDP + soyasaponin III (EC 2.4.1.272; RXN-12319)
   no enzyme is linked to this step in the database
8. UDP-β-L-rhamnose + soyasaponin III => H+ + UDP + soyasaponin I (EC 2.4.1.273; RXN-12320)
   enzyme: soyasaponin III rhamnosyltransferase, encoded by SPIPO2G0123400, SPIPO2G0124000, SPIPO2G0123000, SPIPO2G0123800, SPIPO2G0123600, SPIPO2G0123700, SPIPO2G0123100, SPIPO2G0123500, SPIPO2G0122900

Genes (9): SPIPO2G0123400, SPIPO2G0124000, SPIPO2G0123000, SPIPO2G0123800, SPIPO2G0123600, SPIPO2G0123700, SPIPO2G0123100, SPIPO2G0123500, SPIPO2G0122900

Identifier: PWY-5203
Pathway class: Triterpenoid Biosynthesis
Linked pathways: (3S)-2,3-epoxy-2,3-dihydrosqualene -> α-amyrin biosynthesis -> lupeol biosynthesis -> epoxysqualene biosynthesis
Evidence in the reference record: computational

Summary (from the reference record of this pathway):
General background: Saponins are glycosides of triterpenoid (this pathway) or steroidal aglycones (phytosterol biosynthesis (plants)) with a varying number of sugar side chains. Saponins are especially enriched in plant epidermal cells forming a protective surfactant that forms a soapy froth when mixed with water [PMID 12188349]. Found among a wide variety of plants legumes constitute a major source of saponins [PMID 12644640]. The saponins isolated from soybean and other legumes, also referred to as soyasaponins, are derived from triterpenoid aglycones such as soyasapogenol A, B, E, medicagenic acid, hederagenin and bayogenin which have been identified through metabolic profiling [PMID 11830145]. Saponins possess a number of biological activities that have been intensively investigated over the last few decades. Extracts of plants rich on saponins have been demonstrated to have allelopathic, antiflammatory, hemolytic, cholesterol lowering [PMID 10540988] and anticancer properties [PMID 15134504] but are also known to reduce the digestibility in ruminants [PMID 8726748] [PMID 10552705] and to be generally toxic to cold blooded animals and insects. The diversity in conjugation of saponins increases the biological activity of those compounds compared to their aglycone (sapogenin) complements [PMID 11344312]. In addition, saponin has been successfully tested as a cleaning agent for remediation of heavy metal contaminated soils [PMID 12365835]. However, the physiological significance of saponins in plants remains poorly understood and requires further research. About the pathway: The first committed step in the biosynthesis of triterpenoid saponins is the cyclization of 2,3-oxidosqualene, a common intermediate in the biosynthesis of terpenoids that marks both a branching point for phytosterols and triterpenoid biosyntheses [PMID 11510484] and primary (sterols) and secondary (triterpenoids) metabolism [PMID 9746369]. The reaction is carried out by a specific oxidosqualene cyclase (OSC), i.e. β-amyrin synthase (bAS) that catalyzes the formation of β-amyrin and is inducible upon treatment with methyljasmonate [PMID 12721381]. β-amyrin is the central compound that represents another branch point in the saponin biosynthesis and can be converted into at least five different triterpenoid aglycones in legumes [PMID 12492844].The cyclization of 2,3-oxidosqualene can generate more than 80 different skeleton types leading to tetra- and pentacyclic compounds via multiple (8-10) asymmetric centres in one single enzymatic step [PMID 14751299]. That clearly indicates the high stereospecificity of the enzyme involved in a series of intermediate reactions which mechanism has been thoroughly investigated [PMID 9746369]. The further decoration of β-amyrin towards the synthesis of soyasaponins involves hydroxylation and glycosylation reactions. In analogy to a series of similar oxidative reactions involved in the biosynthesis of brassinosteroids (brassinosteroid biosynthesis I, brassinosteroid biosynthesis II) the involvement of cytochrome P450 dependent monooxygenases have been expected for the formation of soysaponin [PMID 12644640] [PMID 14751299]. Just recently the characterization of a 24-hydroxylase being able to hydroxylate both β-amyrin to form olean-12-ene-3beta,24-diol and sophoradiol to generate soyasapogenol B has been reported [PMID 16478469]. The other steps of the pathway (C-22-hydroxylation) leading to soyasapogenol and/or relevant intermediates are also anticipated to be carried out by cytochrome P450's. The remaining reaction of the pathway concerns the attachment of glucuronic acid to the sapogenin leading to the formation of soyasapogenol B-3-O-β-glucuronide, the first step in a series of glycosylations that have not yet been experimentally distinguished. The catalyzing enzyme UDP-glucuronic acid:soyasapogenol glucuronosyltransferase (UGASGT) has been isolated from Glycine max and remains so far the only characterized glycosylation enzyme in the saponin biosynthesis [PMID 12172845].
